One subsystem of KBase model GCF_000016605.1, a genome-scale metabolic model of Metallosphaera sedula DSM 5348: 27 reactions and 19 genes.
The model file names no subsystems; reactions are grouped by the subsystem or pathway that their identifiers have in BiGG, VMH, KEGG or MetaCyc, so a group may be only a fragment of its pathway.

1. ATP:CMP phosphotransferase, EC 2.7.4.14, 2.7.4.25
   ATP + CMP + H+ ⇌ ADP + CDP  (cytosol)
   Genes: cmk [MSED_RS00605]
   KEGG R00512

2. ATP:CDP phosphotransferase, EC 2.7.4.6
   ATP + CDP ⇌ ADP + CTP  (cytosol)
   Genes: ndk [MSED_RS00145]
   KEGG R00570

3. UTP:ammonia ligase(ADP-forming), EC 6.3.4.2
   ATP + NH3 + UTP ⇌ ADP + Phosphate + CTP + 2 H+  (cytosol)
   Genes: pyrG [MSED_RS01185]
   KEGG R00571

4. CTP aminohydrolase, EC 3.5.4.13
   H2O + CTP + H+ → NH3 + UTP  (cytosol)
   Genes: dcd [MSED_RS00790] and MSED_RS07045
   KEGG R00568

5. UTP:L-glutamine amido-ligase (ADP-forming), EC 6.3.4.2
   H2O + ATP + L-Glutamine + UTP → ADP + Phosphate + L-Glutamate + CTP + 2 H+  (cytosol)
   Genes: pyrG [MSED_RS01185]
   KEGG R00573

6. 2'-Deoxyuridine 5'-triphosphate:oxydized-thioredoxin 2'-oxidoreductase, EC 1.17.4.2
   CTP + trdrd → H2O + dCTP + trdox  (cytosol)
   KEGG R02022

7. ATP:dCDP phosphotransferase, EC 2.7.4.6
   ATP + dCDP ⇌ ADP + dCTP  (cytosol)
   Genes: ndk [MSED_RS00145]
   KEGG R02326

8. dCTP aminohydrolase, EC 3.5.4.13
   H2O + H+ + dCTP → NH3 + dUTP  (cytosol)
   Genes: dcd [MSED_RS00790] and MSED_RS07045
   KEGG R02325

9. ATP:dUDP phosphotransferase, EC 2.7.4.6
   ATP + dUDP ⇌ ADP + dUTP  (cytosol)
   Genes: ndk [MSED_RS00145]
   KEGG R02331

10. NADPH:oxidized-thioredoxin oxidoreductase, EC 1.6.4.5, 1.8.1.9
   NADPH + H+ + trdox ⇌ NADP + trdrd  (cytosol)
   Genes: MSED_RS03785 and trxB [MSED_RS03220]
   KEGG R02016

11. ATP:UDP phosphotransferase, EC 2.7.4.6
   ATP + UDP ⇌ ADP + UTP  (cytosol)
   Genes: ndk [MSED_RS00145]
   KEGG R00156

12. ATP:dCMP phosphotransferase, EC 2.7.4.14, 2.7.4.25
   ATP + H+ + dCMP ⇌ ADP + dCDP  (cytosol)
   Genes: cmk [MSED_RS00605]
   KEGG R01665

13. Orotidine-5'-phosphate:diphosphate phospho-alpha-D-ribosyl-transferase, EC 2.4.2.10
   PRPP + Orotate → PPi + H+ + Orotidylic acid  (cytosol)
   Genes: pyrE [MSED_RS10070]
   KEGG R01870

14. orotidine-5'-phosphate carboxy-lyase (UMP-forming), EC 4.1.1.23
   H+ + Orotidylic acid → CO2 + UMP  (cytosol)
   Genes: MSED_RS10075
   KEGG R00965

15. ATP:UMP phosphotransferase, EC 2.7.4.14, 2.7.4.22, 2.7.4.4
   ATP + H+ + UMP → ADP + UDP  (cytosol)
   KEGG R00158

16. (S)-Dihydroorotate amidohydrolase, EC 3.5.2.3
   H2O + S-Dihydroorotate ⇌ H+ + N-Carbamoyl-L-aspartate  (cytosol)
   Genes: pyrC [MSED_RS10050]
   KEGG R01993

17. ITP:cytidine 5'-phosphotransferase, EC 2.7.1.48
   ITP + Cytidine ⇌ CMP + H+ + IDP  (cytosol)
   Genes: cmk [MSED_RS00605]
   KEGG R00962

18. hydrogen-carbonate:L-glutamine amido-ligase (ADP-forming, carbamate-phosphorylating), EC 6.3.5.5
   H2O + 2 ATP + L-Glutamine + H2CO3 → 2 ADP + Phosphate + L-Glutamate + 2 H+ + Carbamoylphosphate  (cytosol)
   Genes: carA [MSED_RS10190] and carB [MSED_RS10195]
   KEGG R00575

19. Carbamoyl-phosphate:L-aspartate carbamoyltransferase, EC 2.1.3.2
   L-Aspartate + Carbamoylphosphate → Phosphate + H+ + N-Carbamoyl-L-aspartate  (cytosol)
   Genes: pyrB [MSED_RS10065] or pyrI [MSED_RS10060]
   KEGG R01397

20. Deoxycytidine aminohydrolase, EC 3.5.4.14, 3.5.4.5
   H2O + H+ + Deoxycytidine → NH3 + Deoxyuridine  (cytosol)
   Genes: cdd [MSED_RS00130]
   KEGG R02485

21. deoxyuridine:orthophosphate 2-deoxy-D-ribosyltransferase, EC 2.4.2.1, 2.4.2.23, 2.4.2.3
   Phosphate + Deoxyuridine ⇌ Uracil + deoxyribose-1-phosphate  (cytosol)
   Genes: MSED_RS08000
   KEGG R02484

22. UMP:diphosphate phospho-alpha-D-ribosyltransferase, EC 2.4.2.9
   Uracil + PRPP → PPi + H+ + UMP  (cytosol)
   Genes: upp [MSED_RS00135]
   KEGG R00966

23. Cytidine aminohydrolase, EC 3.5.4.5
   H2O + H+ + Cytidine → NH3 + Uridine  (cytosol)
   Genes: cdd [MSED_RS00130]
   KEGG R01878

24. ATP:dUMP phosphotransferase, EC 2.7.4.4, 2.7.4.9
   ADP + dUDP → ATP + H+ + dUMP  (cytosol)
   KEGG R02098

25. 5,10-methylenetetrahydrofolate,NADPH:dUMP C-methyltransferase, EC 2.1.1.148
   5-10-Methylenetetrahydrofolate + dUMP + FADH2 → FAD + H+ + Tetrahydrofolate + dTMP  (cytosol)
   KEGG R06613

26. ATP:dTMP phosphotransferase, EC 2.7.4.12, 2.7.4.13, 2.7.4.9
   ATP + H+ + dTMP ⇌ ADP + dTDP  (cytosol)
   Genes: tmk [MSED_RS04970] and MSED_RS04770 and tmk [MSED_RS10425]
   KEGG R02094

27. ATP:dTDP phosphotransferase, EC 2.7.4.6
   ATP + dTDP ⇌ ADP + TTP  (cytosol)
   Genes: ndk [MSED_RS00145]
   KEGG R02093

Subsystem: Pyrimidine metabolism